One subsystem of iYali4 (Yarrowia_lipolytica_W29-GEM), a genome-scale metabolic model of Yarrowia lipolytica CLIB122: 3 reactions and 4 genes.

- 3-aminopropanal + H2O + NAD → beta-alanine + 2 H+ + NADH in the cytoplasm. aldehyde dehydrogenase (3-aminopropanal, NAD), encoded by YALI0C03025g or YALI0D07942g or YALI0E00264g or YALI0F04444g.
- H2O + NAD + phenylacetaldehyde → 2 H+ + NADH + phenylacetic acid in the cytoplasm. aldehyde dehydrogenase (phenylacetaldehyde, NAD), encoded by YALI0C03025g or YALI0D07942g or YALI0E00264g or YALI0F04444g.
- acetaldehyde + H2O + NAD → acetate + H+ + NADH in the cytoplasm. acetaldehyde dehydrogenase, encoded by YALI0C03025g or YALI0D07942g or YALI0E00264g or YALI0F04444g.

Genes: YALI0C03025g, YALI0D07942g, YALI0E00264g, YALI0F04444g

Subsystem: Glycolysis / Gluconeogenesis / Histidine metabolism / Tyrosine metabolism / Phenylalanine metabolism / beta-Alanine metabolism